Type III secretion system in Candidatus Babela massiliensis 673862

Genome GCF_000513475.1 (Other_Bacteria); 1 of 37 orthologous groups present.

- YopM, Type III secretion system effector YopM, contains leucine-rich repeats (COG4886): BABL1_RS00210 (WP_023790943.1, 511 aa)
Not found in this genome: FlgN (COG3418), MltE (COG0741), LcrH (COG6021), LcrQ (COG6030), SctA (COG6009), SctB (COG6010), SctD (COG6011), SctE (COG5613), SctF (COG6012), SctG (COG3126), SctI (COG6013), SctJ (COG4669), SctK (COG6014), SctL (COG1317), SctN (COG1157), SctO (COG6015), SctP (COG6016), SctQ (COG1886), SctR (COG4790), SctS (COG4794), SctT (COG4791), SctU (COG4792), SctV (COG4789), SctW (COG6017), SycN (COG6023), TyeA (COG6024), YlqH (COG2257), YopE (COG6025), YopH (COG5599), YopP (COG6026), YopR (COG6028), YopT (COG6029), YscB (COG6020), YscE (COG6019), YscG (COG6018), YscX (COG6022)
